A KEGG organism pathway
Organism: Candidatus Sodalis pierantonii (Prokaryotes > Bacteria > Enterobacteria > Sodalis)
The steps and any description are KEGG's general ones. This genome's genes are matched to them by orthology.

[Reaction sequence 1 (genes listed for only part of it)]
(1) D-Erythrose 4-phosphate <=> 4-Phospho-D-erythronate. Reaction R01825. No gene is listed for this step.
(2) 4-Phospho-D-erythronate <=> 2-Oxo-3-hydroxy-4-phosphobutanoate. 4-Phospho-D-erythronate + NAD+ <=> 2-Oxo-3-hydroxy-4-phosphobutanoate + NADH + H+ (R04210, EC 1.1.1.290). Catalysed by erythronate-4-phosphate dehydrogenase: pdxB (SOPEG_2879).
(3) 2-Oxo-3-hydroxy-4-phosphobutanoate <=> O-Phospho-4-hydroxy-L-threonine. O-Phospho-4-hydroxy-L-threonine + 2-Oxoglutarate <=> 2-Oxo-3-hydroxy-4-phosphobutanoate + L-Glutamate (R05085, EC 2.6.1.52). Catalysed by phosphoserine aminotransferase: serC (SOPEG_2045).
(4) O-Phospho-4-hydroxy-L-threonine => 2-Amino-3-oxo-4-phosphonooxybutyrate. O-Phospho-4-hydroxy-L-threonine + NAD+ <=> 2-Amino-3-oxo-4-phosphonooxybutyrate + NADH + H+ (R05681, EC 1.1.1.262). Catalysed by 4-hydroxythreonine-4-phosphate dehydrogenase: pdxA (SOPEG_1380).
(5) 2-Amino-3-oxo-4-phosphonooxybutyrate => 3-Amino-2-oxopropyl phosphate. 2-Amino-3-oxo-4-phosphonooxybutyrate <=> 3-Amino-2-oxopropyl phosphate + CO2 (R07406, EC 1.1.1.262). Catalysed by 4-hydroxythreonine-4-phosphate dehydrogenase: pdxA.
(6) 3-Amino-2-oxopropyl phosphate => Pyridoxine phosphate. 3-Amino-2-oxopropyl phosphate + 1-Deoxy-D-xylulose 5-phosphate <=> Pyridoxine phosphate + Orthophosphate + 2 H2O (R05838, EC 2.6.99.2). Catalysed by pyridoxine 5-phosphate synthase: pdxJ (SOPEG_3135).
(7) Pyridoxine phosphate => Pyridoxal phosphate. Pyridoxine phosphate + Oxygen <=> Hydrogen peroxide + Pyridoxal phosphate (R00278, EC 1.4.3.5). Catalysed by pyridoxamine 5'-phosphate oxidase: pdxH (SOPEG_2363).

[Further reactions]
O-Phospho-4-hydroxy-L-threonine => 4-Hydroxy-L-threonine. O-Phospho-4-hydroxy-L-threonine + H2O <=> 4-Hydroxy-L-threonine + Orthophosphate (R05086, EC 4.2.3.1). Catalysed by threonine synthase: thrC (SOPEG_1357).
Pyridoxal => Pyridoxal phosphate. ATP + Pyridoxal <=> ADP + Pyridoxal phosphate (R00174, EC 2.7.1.35). Catalysed by pyridoxine kinase: pdxY (SOPEG_2361).
Pyridoxine <=> Pyridoxal. Pyridoxine + Oxygen <=> Pyridoxal + Hydrogen peroxide (R01711, EC 1.4.3.5). Catalysed by pyridoxamine 5'-phosphate oxidase: pdxH.
Pyridoxine => Pyridoxine phosphate. ATP + Pyridoxine <=> ADP + Pyridoxine phosphate (R01909, EC 2.7.1.35). Catalysed by pyridoxine kinase: pdxY.
Pyridoxamine phosphate => Pyridoxal phosphate. Pyridoxamine phosphate + H2O + Oxygen <=> Pyridoxal phosphate + Ammonia + Hydrogen peroxide (R00277, EC 1.4.3.5). Catalysed by pyridoxamine 5'-phosphate oxidase: pdxH.
Pyridoxamine <=> Pyridoxal. Pyridoxamine + H2O + Oxygen <=> Pyridoxal + Ammonia + Hydrogen peroxide (R01710, EC 1.4.3.5). Catalysed by pyridoxamine 5'-phosphate oxidase: pdxH.
Pyridoxamine => Pyridoxamine phosphate. ATP + Pyridoxamine <=> ADP + Pyridoxamine phosphate (R02493, EC 2.7.1.35). Catalysed by pyridoxine kinase: pdxY.

Name of this pathway: Vitamin B6 metabolism - Candidatus Sodalis pierantonii
KEGG pathway pes00750
Class: Metabolism > Metabolism of cofactors and vitamins
